# Arrhythmogenic right ventricular cardiomyopathy - Saimiri boliviensis boliviensis (Bolivian squirrel monkey)
KEGG pathway sbq05412
Organism: Saimiri boliviensis boliviensis (Bolivian squirrel monkey) (Eukaryotes > Animals > Mammals > Primates)
Derived from the reference map by orthology, which does not show that the pathway is active here.
Class: Human Diseases > Cardiovascular disease

## Interactions and regulation (reference wiring, genes placed by orthology)
LAMA2/LAMA1 binds DAG1.
DAG1 binds DAG1.
SSPN binds the complex of SGCD + SGCG/SGCZ + SGCB + SGCA/SGCE.
The complex of SGCD + SGCG/SGCZ + SGCB + SGCA/SGCE binds DAG1.
DMD binds DAG1.
CAV3 binds NOS1.
NOS1 binds the complex of SNTB1/SNTB2/101029687 [SNTA] + DTNA + DMD.
Calcium cation activates RYR2.
CDH2 binds CDH2.
CTNNB1 activates TCF7 group (TCF7, TCF7L1, TCF7L2, LEF1).
JUP activates TCF7 group.
DSC2 has lost its interaction with DSC2.
DSG2 has lost its interaction with DSG2.
DSC2 has lost its interaction with DSG2.
GJA1 binds GJA1.
DSG2 has lost its interaction with DSC2.

## Genes
CTNNB1 (101043327): catenin beta-1 isoform X1 [K02105]
TCF7 (101029076): LOW QUALITY PROTEIN: transcription factor 7 [K02620]
TCF7L1 (101033762): transcription factor 7-like 1 [K04490]
TCF7L2 (101037011): transcription factor 7-like 2 [K04491]
LEF1 (101047688): lymphoid enhancer-binding factor 1 isoform X1 [K04492]
CACNA1C (101040048): voltage-dependent L-type calcium channel subunit alpha-1C isoform X1 [K04850]
CACNA1D (101043152): voltage-dependent L-type calcium channel subunit alpha-1D isoform X1 [K04851]
CACNA1F (101034685): voltage-dependent L-type calcium channel subunit alpha-1F [K04853]
CACNA1S (101042219): voltage-dependent L-type calcium channel subunit alpha-1S [K04857]
CACNA2D1 (101053043): voltage-dependent calcium channel subunit alpha-2/delta-1 [K04858]
CACNA2D2 (101041145): voltage-dependent calcium channel subunit alpha-2/delta-2 isoform X1 [K04859]
CACNA2D3 (101040923): voltage-dependent calcium channel subunit alpha-2/delta-3 [K04860]
CACNA2D4 (101038775): voltage-dependent calcium channel subunit alpha-2/delta-4 [K04861]
CACNB1 (101048339): voltage-dependent L-type calcium channel subunit beta-1 isoform X2 [K04862]
CACNB2 (101048438): voltage-dependent L-type calcium channel subunit beta-2 isoform X7 [K04863]
CACNB3 (101040084): voltage-dependent L-type calcium channel subunit beta-3 isoform X2 [K04864]
CACNB4 (101031728): voltage-dependent L-type calcium channel subunit beta-4 isoform X1 [K04865]
CACNG1 (101039173): voltage-dependent calcium channel gamma-1 subunit [K04866]
CACNG2 (101035489): voltage-dependent calcium channel gamma-2 subunit [K04867]
CACNG3 (101040136): voltage-dependent calcium channel gamma-3 subunit [K04868]
CACNG4 (101046332): voltage-dependent calcium channel gamma-4 subunit [K04869]
CACNG5 (101038867): voltage-dependent calcium channel gamma-5 subunit [K04870]
CACNG6 (101031975): voltage-dependent calcium channel gamma-6 subunit [K04871]
CACNG7 (101032298): voltage-dependent calcium channel gamma-7 subunit [K04872]
CACNG8 (101040452): voltage-dependent calcium channel gamma-8 subunit [K04873]
RYR2 (101044099): ryanodine receptor 2 [K04962]
LAMA2 (101032961): laminin subunit alpha-2 isoform X1 [K05637]
LAMA1 (101041079): laminin subunit alpha-1 [K05637]
CTNNA3 (101030426): catenin alpha-3 isoform X1 [K05691]
CTNNA2 (101037437): catenin alpha-2 isoform X4 [K05691]
CTNNA1 (101038365): catenin alpha-1 isoform X1 [K05691]
ACTB (101037287): actin, cytoplasmic 1 [K05692]
ACTG1 (101049910): actin, cytoplasmic 2 [K05692]
101050060: actin, cytoplasmic 2-like isoform X1 [K05692]
104651678: actin, cytoplasmic 1-like [K05692]
ITGB1 (101040620): integrin beta-1 isoform X1 [K05719]
SLC8A1 (101042047): sodium/calcium exchanger 1 isoform X1 [K05849]
SLC8A3 (101046902): sodium/calcium exchanger 3 isoform X1 [K05849]
ATP2A3 (101036977): LOW QUALITY PROTEIN: sarcoplasmic/endoplasmic reticulum calcium ATPase 3 [K05853; EC 7.2.2.10]
ATP2A1 (101049289): sarcoplasmic/endoplasmic reticulum calcium ATPase 1 [K05853; EC 7.2.2.10]
ATP2A2 (101053869): sarcoplasmic/endoplasmic reticulum calcium ATPase 2 [K05853; EC 7.2.2.10]
DAG1 (101048670): dystroglycan 1 [K06265]
ITGA2B (101031876): integrin alpha-IIb [K06476]
ITGA1 (101041823): integrin alpha-1 [K06480]
ITGA2 (101041311): integrin alpha-2 [K06481]
ITGA3 (101050876): integrin alpha-3 [K06482]
ITGA4 (101048275): integrin alpha-4 [K06483]
ITGA5 (101043820): integrin alpha-5 [K06484]
ITGA6 (101045102): integrin alpha-6 isoform X2 [K06485]
ITGAV (101032614): integrin alpha-V [K06487]
ITGB3 (101049562): integrin beta-3 isoform X1 [K06493]
ITGB4 (101037393): integrin beta-4 [K06525]
ITGA7 (101050387): integrin alpha-7 isoform X1 [K06583]
ITGA8 (101043234): integrin alpha 8 [K06584]
ITGA9 (101038034): integrin alpha 9 [K06585]
ITGA10 (101040453): integrin alpha 10 [K06586]
ITGA11 (101035789): integrin alpha 11 [K06587]
ITGB5 (101029859): integrin beta-5 [K06588]
ITGB6 (101045524): integrin beta-6 isoform X1 [K06589]
ITGB7 (101028462): integrin beta-7 [K06590]
ITGB8 (101039828): integrin beta-8 [K06591]
CDH2 (101038096): cadherin-2 [K06736]
GJA1 (101041751): gap junction alpha-1 protein [K07372]
DSG2 (101038300): desmoglein 2 [K07597]
DSC2 (101038616): desmocollin-2 isoform X1 [K07601]
DES (101045765): desmin [K07610]
JUP (101049756): junction plakoglobin [K10056]
DMD (101028672): dystrophin isoform X1 [K10366]
DSP (101036202): desmoplakin isoform X1 [K10381]
SGCD (101049884): delta-sarcoglycan [K12563]
SGCG (101052272): gamma-sarcoglycan [K12564]
SGCA (101051194): alpha-sarcoglycan [K12565]
SGCB (101034439): beta-sarcoglycan [K12566]
EMD (101039466): emerin [K12569]
LMNA (101052183): lamin [K12641]
PKP2 (101041717): plakophilin 2 [K12642]
CAV3 (101051489): caveolin-3 [K12959]
NOS1 (101034544): nitric oxide synthase, brain [K13240; EC 1.14.13.39]
101027599: alpha-actinin-3 isoform X2 [K21073]
ACTN2 (101044425): alpha-actinin-2 [K21073]
SSPN (101049044): sarcospan [K22194]
101029687: alpha-syntrophin [K24063]
SNTB1 (101044633): beta-syntrophin [K24064]
SNTB2 (101048811): beta-syntrophin [K24064]
DTNA (101028148): dystrobrevin alpha [K26998]
SGCE (101046048): epsilon-sarcoglycan [K27061]
SGCZ (101038682): zeta-sarcoglycan [K27062]
